LPS lipid A biosynthesis in Zunongwangia profunda SM-A87

Class: Bacterial outer membrane biogenesis. Proteins placed by automatic annotation (unreviewed entries).

Member: UDP-3-O-(3-hydroxymyristoyl)glucosamine N-acyltransferase (EC 2.3.1.191). Genes: lpxD (ZPR_2364, D5BD08)
  a UDP-3-O-[(3R)-3-hydroxyacyl]-alpha-D-glucosamine + a (3R)-hydroxyacyl-[ACP] = a UDP-2-N,3-O-bis[(3R)-3-hydroxyacyl]-alpha-D-glucosamine + holo-[ACP] + H(+) [RHEA:53836]
